A KEGG organism pathway
Organism: Rhopalosiphum maidis (corn leaf aphid) (Eukaryotes > Animals > Insects > other Insecta)
Projected from a reference pathway through KEGG orthologs, so not all of it need apply to this organism.

## Genes
  113550995: ubiquitin-like [K02927]
  RpL40 (113550079): ubiquitin-60S ribosomal protein L40 [K02927]
  113554084: ubiquitin-like [K02977]
  113555296: ubiquitin-like [K02977]
  Uba1 (113552306): ubiquitin-like modifier-activating enzyme 1 [K03178; EC 6.2.1.45]
  113559375: SUMO-activating enzyme subunit 1-like [K10684; EC 6.2.1.45]
  113552927: SUMO-activating enzyme subunit 1-like [K10684; EC 6.2.1.45]
  Uba2 (113548773): SUMO-activating enzyme subunit 2 [K10685; EC 6.2.1.45]
  Uba3 (113552002): nedd8-activating enzyme E1 catalytic subunit [K10686; EC 6.2.1.64]
  113556827: ubiquitin-conjugating enzyme E2-17 kDa-like [K10573; EC 2.3.2.23]
  Ubc6 (113552989): ubiquitin-conjugating enzyme E2-17 kDa [K10573; EC 2.3.2.23]
  vih (113560648): probable ubiquitin-conjugating enzyme E2 C [K06688; EC 2.3.2.23]
  eff (113553401): ubiquitin-conjugating enzyme E2-17 kDa [K06689; EC 2.3.2.23]
  Ubc2 (113551271): ubiquitin-conjugating enzyme E2-24 kDa [K20217; EC 2.3.2.23]
  Ube2g1 (113552708): ubiquitin-conjugating enzyme E2 G1 [K10575; EC 2.3.2.23]
  Ubc7 (113560879): ubiquitin-conjugating enzyme E2 G2 [K04555; EC 2.3.2.23]
  UbcE2H (113561310): ubiquitin-conjugating enzyme E2 H [K10576; EC 2.3.2.23]
  lwr (113553312): SUMO-conjugating enzyme UBC9-B [K10577]
  113558496: ubiquitin-conjugating enzyme E2 J1-like [K10578; EC 2.3.2.23]
  113557114: ubiquitin-conjugating enzyme E2 J2 isoform X1 [K04554; EC 2.3.2.23]
  Ubc4 (113550297): ubiquitin-conjugating enzyme E2-22 kDa [K04649; EC 2.3.2.23]
  Ubc10 (113552957): ubiquitin-conjugating enzyme E2 L3 [K04552; EC 2.3.2.23]
  UbcE2M (113550151): NEDD8-conjugating enzyme Ubc12 [K10579; EC 2.3.2.34]
  113554606: ubiquitin-conjugating enzyme E2 N [K10580; EC 2.3.2.23]
  113554284: (E3-independent) E2 ubiquitin-conjugating enzyme-like [K10581; EC 2.3.2.24]
  113561350: ubiquitin-conjugating enzyme E2 Q2 isoform X1 [K10582; EC 2.3.2.23]
  113553527: ubiquitin-conjugating enzyme E2 R2 [K02207; EC 2.3.2.23]
  113561039: ubiquitin-conjugating enzyme E2 S [K10583; EC 2.3.2.23]
  113556214: ubiquitin-conjugating enzyme E2 W [K10688; EC 2.3.2.23, 2.3.2.25]
  113556995: probable ubiquitin-conjugating enzyme E2 W-A isoform X1 [K10688; EC 2.3.2.23, 2.3.2.25]
  113551764: ubiquitin-protein ligase E3B isoform X1 [K10588; EC 2.3.2.26]
  113549323: ubiquitin-protein ligase E3C [K10589; EC 2.3.2.26]
  Smurf (113551125): E3 ubiquitin-protein ligase SMURF2 [K04678; EC 2.3.2.26]
  113559639: E3 ubiquitin-protein ligase Su(dx)-like [K05633; EC 2.3.2.26]
  ctrip (113554834): E3 ubiquitin-protein ligase TRIP12 [K10590; EC 2.3.2.26]
  Nedd4 (113550637): E3 ubiquitin-protein ligase NEDD4 isoform X1 [K10591; EC 2.3.2.26]
  hyd (113550468): E3 ubiquitin-protein ligase UBR5 isoform X1 [K10593; EC 2.3.2.26]
  113550474: probable E3 ubiquitin-protein ligase HERC1 isoform X1 [K10594; EC 2.3.2.26]
  HERC2 (113550655): LOW QUALITY PROTEIN: E3 ubiquitin-protein ligase HERC2 [K10595; EC 2.3.2.26]
  Herc4 (113548886): probable E3 ubiquitin-protein ligase HERC4 [K10615; EC 2.3.2.26]
  Ube4A (113548794): ubiquitin conjugation factor E4 A [K10596; EC 2.3.2.27]
  Ube4B (113555558): ubiquitin conjugation factor E4 B [K10597; EC 2.3.2.27]
  113553466: STIP1 homology and U box-containing protein 1-like [K09561; EC 2.3.2.27]
  113558131: E3 ubiquitin-protein ligase CHIP-like [K09561; EC 2.3.2.27]
  113552968: RING-type E3 ubiquitin-protein ligase PPIL2 [K10598; EC 5.2.1.8]
  Prp19 (113551650): pre-mRNA-processing factor 19 [K10599; EC 2.3.2.27]
  113548486: RING finger protein 37 [K10600; EC 2.3.2.27]
  113549656: E3 ubiquitin-protein ligase Mdm2-like [K06643; EC 2.3.2.27]
  Cbl (113556449): E3 ubiquitin-protein ligase CBL-B [K04707; EC 2.3.2.27]
  park (113553168): E3 ubiquitin-protein ligase parkin [K04556; EC 2.3.2.31]
  113558086: E3 ubiquitin-protein ligase sina-like [K04506; EC 2.3.2.27]
  sina (113552071): E3 ubiquitin-protein ligase Siah1 [K04506; EC 2.3.2.27]
  113560984: TNF receptor-associated factor 6-like [K03175; EC 2.3.2.27]
  113556122: E3 ubiquitin-protein ligase COP1-like isoform X1 [K10143; EC 2.3.2.27]
  113556228: baculoviral IAP repeat-containing protein 7-B-like [K16060]
  113553059: putative inhibitor of apoptosis isoform X1 [K16061]
  113558071: death-associated inhibitor of apoptosis 2-like [K16061]
  113556324: putative inhibitor of apoptosis isoform X1 [K16061]
  113555836: E3 SUMO-protein ligase pli1-like [K04706; EC 2.3.2.-]
  113557028: E3 SUMO-protein ligase gei-17-like [K04706; EC 2.3.2.-]
  113560829: E3 SUMO-protein ligase PIAS3-like [K04706; EC 2.3.2.-]
  113556238: E3 SUMO-protein ligase PIAS1-like [K04706; EC 2.3.2.-]
  113558747: E3 SUMO-protein ligase pli1-like [K04706; EC 2.3.2.-]
  113558137: E3 SUMO-protein ligase PIAS3-like [K16064; EC 2.3.2.-]
  113558344: E3 SUMO-protein ligase PIAS3-like [K16064; EC 2.3.2.-]
  113555791: E3 ubiquitin-protein ligase synoviolin B-like isoform X1 [K10601; EC 2.3.2.27]
  Fancl (113556606): E3 ubiquitin-protein ligase FANCL isoform X1 [K10606; EC 2.3.2.27]
  113560734: E3 ubiquitin-protein ligase TRIM37-like isoform X1 [K10608; EC 2.3.2.27]
  113552893: RING-box protein 1A [K03868; EC 2.3.2.32]
  113556289: RING-box protein 1-like [K03868; EC 2.3.2.32]
  113561270: S-phase kinase-associated protein 1-like [K03094]
  slmb (113555913): beta-TrCP isoform X1 [K03362]
  Skp2 (113548937): S-phase kinase-associated protein 2 [K03875]
  ago (113551169): F-box/WD repeat-containing protein 7 [K10260]
  113559913: F-box only protein 6-like isoform X1 [K10099]
  113559914: F-box only protein 6-like [K10099]
  113559932: F-box only protein 6-like [K10099]
  113559933: F-box only protein 6-like [K10099]
  113559935: F-box only protein 6-like [K10099]
  113559936: F-box only protein 6-like [K10099]
  113560074: F-box only protein 6-like [K10099]
  113559873: F-box only protein 2-like [K10099]
  113559944: LOW QUALITY PROTEIN: F-box only protein 44-like [K10099]
  113555815: cullin-2-like [K03870]
  113557945: cullin-2-like [K03870]
  Cul2 (113551651): cullin-2 [K03870]
  113552350: elongin-C [K03872]
  113551706: elongin-C-like [K03872]
  113556778: elongin-C-like [K03872]
  EloB (113548046): elongin-B [K03873]
  113558792: elongin-B-like isoform X1 [K03873]
  Vhl (113561024): protein Vhl isoform X1 [K03871]
  113549060: cullin-3-B-like [K03869]
  113559630: cullin-3-like [K03869]
  113559717: cullin-3-like [K03869]
  Cul4 (113549103): cullin-4B [K10609]
  113558989: DNA damage-binding protein 1-like [K10610]
  pic (113558016): DNA damage-binding protein 1 [K10610]
  113556843: DNA excision repair protein ERCC-8-like [K10570]
  abo (113554080): DET1 homolog [K10571]
  Cul5 (113551231): cullin-5 [K10612]
  morula (113561075): anaphase-promoting complex subunit 2 [K03349]
  113552123: cell division cycle protein 20 homolog isoform X1 [K03363]
  113553195: cell division cycle protein 20 homolog [K03363]
  fzr (113559466): fizzy-related protein homolog [K03364]
  shtd (113549033): anaphase-promoting complex subunit 1 [K03348]
  Cdc27 (113560506): cell division cycle protein 27 homolog isoform X1 [K03350]
  APC4 (113554653): anaphase-promoting complex subunit 4 [K03351]
  ida (113558634): anaphase-promoting complex subunit 5 [K03352]
  Cdc16 (113561040): cell division cycle protein 16 homolog [K03353]
  APC7 (113548567): anaphase-promoting complex subunit 7 [K03354]
  113552704: cell division cycle protein 23 homolog isoform X1 [K03355]
  113549600: cell division cycle protein 23 homolog [K03355]
  113558540: anaphase-promoting complex subunit 10-like [K03357]
  113557513: anaphase-promoting complex subunit 10-like [K03357]
  APC10 (113553154): anaphase-promoting complex subunit 10 [K03357]
  113549000: uncharacterized protein LOC113549000 [K03359]
  113553185: anaphase-promoting complex subunit 13 [K12456]
  113561262: anaphase-promoting complex subunit 15 [K25228]

This pathway is Ubiquitin mediated proteolysis - Rhopalosiphum maidis (corn leaf aphid).
KEGG pathway rmd04120
Class: Genetic Information Processing > Folding, sorting and degradation
